Target: TAMM41
Organism: Homo sapiens
Evidence: text mining, prediction, high-throughput screens or automatic expansion of pathway diagrams; not curated as such by hand
Identifier: Q96BW9
Protein name: Phosphatidate cytidylyltransferase, mitochondrial

Text-mined or predicted regulation:
1. Transcription factors without a cited paper, each regulates transcription of TAMM41: CEBPA, E2F4, EGR1, ESR1, ETS1, FOS, FOXA1, GATA3, SOX2, TFAP2C [PAZAR, DoRothEA confidence D]; CTCF [ENCODE-proximal, PAZAR, DoRothEA confidence D]

Intercellular roles and location: intracellular